Organism: Halomonas salipaludis. Proteins placed by automatic annotation (unreviewed entries).

Sub-pathway: pyridoxine 5'-phosphate from D-erythrose 4-phosphate
Step 2 of 5: 4-phosphoerythronate dehydrogenase (EC 1.1.1.290). Genes: pdxB (CK498_04545, A0A2A2F035)
  4-phospho-D-erythronate + NAD(+) = (R)-3-hydroxy-2-oxo-4-phosphooxybutanoate + NADH + H(+) [RHEA:18829]
Step 3 of 5: phosphoserine transaminase (EC 2.6.1.52). Genes: serC (CK498_03940, A0A2A2F485)
  4-(phosphooxy)-L-threonine + 2-oxoglutarate = (R)-3-hydroxy-2-oxo-4-phosphooxybutanoate + L-glutamate [RHEA:16573]
  O-phospho-L-serine + 2-oxoglutarate = 3-phosphooxypyruvate + L-glutamate [RHEA:14329]
Step 4 of 5: 4-hydroxythreonine-4-phosphate dehydrogenase (EC 1.1.1.262). Genes: pdxA (CK498_15525, A0A2A2EV73)
  4-(phosphooxy)-L-threonine + NAD(+) = 3-amino-2-oxopropyl phosphate + CO2 + NADH [RHEA:32275]
Step 5 of 5: pyridoxine 5'-phosphate synthase (EC 2.6.99.2). Genes: pdxJ (CK498_17685, A0A2A2ETE8)
  3-amino-2-oxopropyl phosphate + 1-deoxy-D-xylulose 5-phosphate = pyridoxine 5'-phosphate + phosphate + 2 H2O + H(+) [RHEA:15265]

Pathway: pyridoxine 5'-phosphate biosynthesis (cofactor biosynthesis) in Halomonas salipaludis.
